Siroheme biosynthesis in Furfurilactobacillus rossiae DSM 15814

Class: Porphyrin-containing compound metabolism. Proteins placed by automatic annotation (unreviewed entries).

Sub-pathway: sirohydrochlorin from precorrin-2
Step 1 of 1: precorrin-2 dehydrogenase (EC 1.3.1.76). Genes: FD35_GL002193 (A0A0R1RII8)
  precorrin-2 + NAD(+) = sirohydrochlorin + NADH + 2 H(+) [RHEA:15613]
